Intracellular signaling by second messengers

Organism: Mus musculus
Source: Reactome R-MMU-9006925

Inferred computationally, by protein orthology, from the curated human pathway; names of forms and residue numbers follow that pathway's proteins.

PMID: 27065076, 26922871, 26275497, 25056711, 26588873

Parent pathway: Signaling Pathways
Child pathways:
- PI3K/AKT Signaling
- DAG and IP3 signaling

Participating genes (sub-pathways included) (263): Adcy1, Adcy2, Adcy3, Adcy4, Adcy5, Adcy6, Adcy7, Adcy8, Adcy9, Adrm1, Akt1, Akt1s1, Akt2, Akt3, Areg, Bdnf, Bmi1, Btc, Calm1, Camk4, Camkk1, Camkk2, Casp9, Cbx2, Cbx4, Cbx6, Cbx8, Cd19, Cd28, Cd80, Cd86, Cdkn1a, Cdkn1b, Chd3, Chd4, Chuk, Creb1, Csnk2a1, Csnk2a2, Csnk2b, Eed, Egf, Egfr, Epgn, Erbb2, Erbb3, Erbb4, Ereg, Esr1, Esr2, Ezh2, Fgf1, Fgf10, Fgf15, Fgf16, Fgf17, Fgf18, Fgf2, Fgf20, Fgf22, Fgf23, Fgf3, Fgf4, Fgf5, Fgf6, Fgf7, Fgf8, Fgf9, Fgfr1, Fgfr2, Fgfr3, Fgfr4, Flt3, Flt3l, Foxo1, Foxo3, Foxo4, Foxo6, Frk, Frs2, Fyn, Gab1, Gab2, Gatad2a, Gatad2b, Grb2, Grk2, Hbegf, Hdac1, Hdac2, Hgf, Icos, Ier3, Il1rap, Il1rl1, Il33, Ins1, Ins2, Insr, Irak1, Irak4, Irs1, Irs2, Kit, Kitl, Kl, Klb, Lamtor1, Lamtor2, Lamtor3, Lamtor4, Lamtor5, Lck, Maf1, Mapk1, Mapk3, Mapkap1, Mbd3, Mdm2, Mecom, Met, Mkrn1, Mlst8, Mta1, Mta2, Mta3, Mtor, Myd88, Nedd4, Nr4a1, Nrg1, Nrg2, Nrg3, Ntf3, Ntf5, Ntrk2, Ntrk3, Otud3, Pde1a, Pde1b, Pde1c, Pdgfa, Pdgfb, Pdgfra, Pdgfrb, Pdpk1, Phc1, Phc2, Phc3, Phlpp1, Phlpp2, Pik3ap1, Pik3ca, Pik3cb, Pik3cd, Pik3cg, Pik3r1, Pik3r2, Pik3r3, Pik3r5, Pik3r6, Pip4k2a, Pip4k2b, Pip4k2c, Pip5k1a, Pip5k1b, Pip5k1c, Pml, Ppp2ca, Ppp2cb, Ppp2r1a, Ppp2r1b, Ppp2r5a, Ppp2r5b, Ppp2r5c, Ppp2r5d, Ppp2r5e, Prex2, Prkaca, Prkacb, Prkar1a, Prkar1b, Prkar2a, Prkar2b, Prkca, Prkcd, Prkce, Prkcg, Prr5, Psma1, Psma2, Psma3, Psma4, Psma5, Psma6, Psma7, Psmb1, Psmb2, Psmb3, Psmb4, Psmb5, Psmb6, Psmb7, Psmc1, Psmc2, Psmc3, Psmc4, Psmc5, Psmc6, Psmd1, Psmd11, Psmd12, Psmd13, Psmd14, Psmd2, Psmd3, Psmd6, Psmd7, Psmd8, Pten, Ptpn11, Rac1, Rac2, Rbbp4, Rbbp7, Rheb, Rhog, Rictor, Ring1, Rnf146, Rnf2, Rps27a, Rps6kb2, Rptor, Rraga, Rragb, Rragc, Rragd, Sall4, Scmh1, Sgk1, Slc38a9, Src, Strn, Stub1, Suz12, Tgfa, Them4, Tnks, Tnks2, Traf6, Trat1, Trib3, Trim27, Tsc2, Uba52, Ubb, Ubc, Usp13, Usp7, Vav1, Wwp2, Xiap